Organism: Tripterygium wilfordii
Source: MapMan bin assignment (PLAZA 5.0)

Genes assigned to this bin (1):
- TWI38G0846

MapMan bin: Protein modification > phosphorylation > protein serine/threonine phosphatase superfamily > PPP Fe-Zn-dependent phosphatase families > PP4-class phosphatase complex > catalytic component PP4c
Identifier: 18.4.25.1.3.1
Parent bin: Protein modification > phosphorylation > protein serine/threonine phosphatase superfamily > PPP Fe-Zn-dependent phosphatase families > PP4-class phosphatase complex
